# Tryptophan metabolism - Xanthomonas bundabergensis
KEGG pathway xbn00380
Organism: Xanthomonas bundabergensis (Prokaryotes > Bacteria > other Gammaproteobacteria > Xanthomonas)
Projected from a reference pathway through KEGG orthologs, so not all of it need apply to this organism.
Only part of this genome's gene assignments is listed here.
Class: Metabolism > Amino acid metabolism

Reactions
- 3-Hydroxy-L-kynurenine => 3-Hydroxyanthranilate. 3-Hydroxy-L-kynurenine + H2O <=> 3-Hydroxyanthranilate + L-Alanine (R02668, EC 3.7.1.3). Catalysed by kynureninase: kynU (AB3X10_10220).
- 3-Hydroxyanthranilate => Cinnavalininate. 2 3-Hydroxyanthranilate + 4 Oxygen <=> Cinnavalininate + 2 Superoxide + 2 Hydrogen peroxide + 2 H+ (R02670, EC 1.11.1.21, 1.11.1.6). Catalysed by catalase: katB (AB3X10_01885), AB3X10_16425; catalase-peroxidase: katG (AB3X10_15805).
- (Indol-3-yl)acetamide => Indole-3-acetate. (Indol-3-yl)acetamide + H2O <=> Indole-3-acetate + Ammonia (R03096, EC 3.5.1.4). Catalysed by amidase: AB3X10_17530.
- L-Formylkynurenine => Formylanthranilate. L-Formylkynurenine + H2O <=> Formylanthranilate + L-Alanine (R03936, EC 3.7.1.3). Catalysed by kynureninase: kynU.
- L-Kynurenine => Anthranilate. L-Kynurenine + H2O <=> Anthranilate + L-Alanine (R00987, EC 3.7.1.3). Catalysed by kynureninase: kynU.
- 3-Hydroxykynurenamine => 4,8-Dihydroxyquinoline. 3-Hydroxykynurenamine + Oxygen <=> 4,8-Dihydroxyquinoline + Ammonia + Hydrogen peroxide (R04907, EC 1.4.3.4). Catalysed by monoamine oxidase: AB3X10_04835.
- 2-Oxoadipate => Glutaryl-CoA. 2-Oxoadipate + CoA + NAD+ <=> Glutaryl-CoA + CO2 + NADH + H+ (R01933, EC 1.2.1.-). Catalysed by dihydrolipoyl dehydrogenase: lpdA (AB3X10_10015), lpdA (AB3X10_19535); 2-oxoglutarate dehydrogenase E2 component (dihydrolipoamide succinyltransferase): sucB (AB3X10_10020).
- Crotonoyl-CoA => (S)-3-Hydroxybutanoyl-CoA. (S)-3-Hydroxybutanoyl-CoA <=> Crotonoyl-CoA + H2O (R03026, EC 4.2.1.17). Catalysed by 3-hydroxyacyl-CoA dehydrogenase / enoyl-CoA hydratase / 3-hydroxybutyryl-CoA epimerase: AB3X10_15745.
- (S)-3-Hydroxybutanoyl-CoA => Acetoacetyl-CoA. (S)-3-Hydroxybutanoyl-CoA + NAD+ <=> Acetoacetyl-CoA + NADH + H+ (R01975, EC 1.1.1.35). Catalysed by 3-hydroxyacyl-CoA dehydrogenase / enoyl-CoA hydratase / 3-hydroxybutyryl-CoA epimerase: AB3X10_15745.
- 5-Hydroxykynurenamine => 4,6-Dihydroxyquinoline. 5-Hydroxykynurenamine + H2O + Oxygen <=> 4,6-Dihydroxyquinoline + Ammonia + Hydrogen peroxide + H2O (R04908, EC 1.4.3.4). Catalysed by monoamine oxidase: AB3X10_04835.
- Serotonin => 5-Hydroxyindoleacetaldehyde. Serotonin + H2O + Oxygen <=> 5-Hydroxyindoleacetaldehyde + Ammonia + Hydrogen peroxide (R02908, EC 1.4.3.4). Catalysed by monoamine oxidase: AB3X10_04835.
- Tryptamine => Indole-3-acetaldehyde. Tryptamine + H2O + Oxygen <=> Indole-3-acetaldehyde + Ammonia + Hydrogen peroxide (R02173, EC 1.4.3.4). Catalysed by monoamine oxidase: AB3X10_04835.
